MapMan bin: Lipid metabolism > sphingolipid biosynthesis > sphingoid long-chain base kinase
Species: Setaria viridis
Database: MapMan bin assignment (PLAZA 5.0)
Identifier: 5.4.8
Parent bin: Lipid metabolism > sphingolipid biosynthesis

Genes assigned to this bin (3):
- LOC117836577 (sphingoid long-chain bases kinase 1)
- LOC117861419 (sphingoid long-chain bases kinase 1)
- LOC117863968 (sphingoid long-chain bases kinase 1)
